Glycogen biosynthesis in Tulasnella calospora MUT 4182

Class: Glycan biosynthesis. Proteins placed by automatic annotation (unreviewed entries).

Member: glycogen(starch) synthase (EC 2.4.1.11). Genes: M407DRAFT_244974 (A0A0C3Q2W5), M407DRAFT_62475 (A0A0C3Q836), M407DRAFT_137689 (A0A0C3Q931)
  [(1->4)-alpha-D-glucosyl](n) + UDP-alpha-D-glucose = [(1->4)-alpha-D-glucosyl](n+1) + UDP + H(+) [RHEA:18549]
Other members. Genes: M407DRAFT_30410 (A0A0C3Q8A0), M407DRAFT_166115 (A0A0C3QXW2)
